MapMan bin: Solute transport > carrier-mediated transport > MOP superfamily > MATE family > metabolite transporter (DTX)
Species: Lupinus albus
Database: MapMan bin assignment (PLAZA 5.0)
Identifier: 24.2.4.1.1
Parent bin: Solute transport > carrier-mediated transport > MOP superfamily > MATE family

Genes assigned to this bin (48):
Lalb_Chr05g0223261, Lalb_Chr24g0397991, Lalb_Chr25g0286281, Lalb_Chr02g0156391, Lalb_Chr19g0135801, Lalb_Chr11g0069231, Lalb_Chr09g0321181, Lalb_Chr18g0052551, Lalb_Chr08g0242271, Lalb_Chr08g0242741, Lalb_Chr21g0317321, Lalb_Chr09g0333781, Lalb_Chr03g0035791, Lalb_Chr15g0086011, Lalb_Chr06g0160991, Lalb_Chr09g0333191, Lalb_Chr13g0303511, Lalb_Chr16g0381851, Lalb_Chr03g0035801, Lalb_Chr22g0352531, Lalb_Chr05g0216531, Lalb_Chr14g0371921, Lalb_Chr09g0324581, Lalb_Chr14g0375801, Lalb_Chr19g0129831,
Lalb_Chr02g0145591, Lalb_Chr07g0190461, Lalb_Chr05g0216521, Lalb_Chr02g0145611, Lalb_Chr10g0102801, Lalb_Chr04g0257691, Lalb_Chr14g0375781, Lalb_Chr17g0335991, Lalb_Chr21g0305201, Lalb_Chr03g0034251, Lalb_Chr01g0009941, Lalb_Chr14g0370821, Lalb_Chr10g0091471, Lalb_Chr21g0308651, Lalb_Chr06g0165721, Lalb_Chr22g0358371, Lalb_Chr01g0009111, Lalb_Chr14g0368991, Lalb_Chr24g0393171, Lalb_Chr01g0009031, Lalb_Chr14g0370811, Lalb_Chr09g0330611, Lalb_Chr02g0145621
